Coenzyme A biosynthesis in Lichenibacterium minor

Class: Cofactor biosynthesis. Proteins placed by automatic annotation (unreviewed entries).

Sub-pathway: CoA from (R)-pantothenate
Step 1 of 5: pantothenate kinase (EC 2.7.1.33). Genes: coaA (D3273_07115, A0A4Q2U804)
  (R)-pantothenate + ATP = (R)-4'-phosphopantothenate + ADP + H(+) [RHEA:16373]
Step 3 of 5: phosphopantothenoylcysteine decarboxylase (EC 4.1.1.36); phosphopantothenate--cysteine ligase (CTP) (EC 6.3.2.5). Genes: coaBC (D3273_22365, A0A4Q2U461)
  N-[(R)-4-phosphopantothenoyl]-L-cysteine + H(+) = (R)-4'-phosphopantetheine + CO2 [RHEA:16793]
  (R)-4'-phosphopantothenate + L-cysteine + CTP = N-[(R)-4-phosphopantothenoyl]-L-cysteine + CMP + diphosphate + H(+) [RHEA:19397]
Step 4 of 5: pantetheine-phosphate adenylyltransferase (EC 2.7.7.3). Genes: coaD (D3273_12555, A0A4Q2U5K8)
  (R)-4'-phosphopantetheine + ATP + H(+) = 3'-dephospho-CoA + diphosphate [RHEA:19801]
Step 5 of 5: dephospho-CoA kinase (EC 2.7.1.24). Genes: coaE (D3273_15720, A0A4Q2U855)
  3'-dephospho-CoA + ATP = ADP + CoA + H(+) [RHEA:18245]
